Tetrahydrofolate interconversion in Nonomuraea soli

Class: One-carbon metabolism. Proteins placed by automatic annotation (unreviewed entries).

Member: glycine hydroxymethyltransferase (EC 2.1.2.1). Genes: glyA (HNR30_004398, A0A7W0CKU6), glyA (HNR30_005934, A0A7W0HT34)
  (6R)-5,10-methylene-5,6,7,8-tetrahydrofolate + glycine + H2O = (6S)-5,6,7,8-tetrahydrofolate + L-serine [RHEA:15481]
Member: methylenetetrahydrofolate reductase (NADH) (EC 1.5.1.54); methylenetetrahydrofolate reductase [NAD(P)H] (EC 1.5.1.20). Genes: HNR30_000925 (A0A7W0CEB5)
  (6S)-5-methyl-5,6,7,8-tetrahydrofolate + NAD(+) = (6R)-5,10-methylene-5,6,7,8-tetrahydrofolate + NADH + H(+) [RHEA:19821]
Member: methenyltetrahydrofolate cyclohydrolase (EC 3.5.4.9); methylenetetrahydrofolate dehydrogenase (NADP(+)) (EC 1.5.1.5). Genes: folD (HNR30_004551, A0A7W0HRU8)
  (6R)-5,10-methenyltetrahydrofolate + H2O = (6R)-10-formyltetrahydrofolate + H(+) [RHEA:23700]
  (6R)-5,10-methylene-5,6,7,8-tetrahydrofolate + NADP(+) = (6R)-5,10-methenyltetrahydrofolate + NADPH [RHEA:22812]
Other members. Genes: HNR30_008963 (A0A7W0CUI5)
